Organism: Medicago truncatula
Source: MapMan bin assignment (PLAZA 5.0)

Genes assigned to this bin (3):
- Medtr4g048230
- Medtr6g027760
- Medtr7g086370

MapMan bin: RNA processing > RNA surveillance > exosome complex > associated co-factor activities > exoribonuclease (RRP6L)
Identifier: 16.4.1.2.1
Parent bin: RNA processing > RNA surveillance > exosome complex > associated co-factor activities
